VEGFA-VEGFR2 signaling (part 2 of 3)
Mus musculus pathway, WikiPathways WP3888
This pathway was inferred from Homo sapiens pathway WP3888.gpml (WP3888_r126337) with a 95.0% conversion rate.
Classified as: vascular endothelial growth factor signaling pathway; endothelial cell

- Mapk3 {T202, Y204} <-> (Mapk3 {Y204, T202}, Mapk1 {Y187, T185}) (PMID 24966171, 10067868)
- (Mapk3 {Y204, T202}, Mapk1 {Y187, T185}) -> Elk1 (dashed line; PMID 10336480)
- (Mapk3 {Y204, T202}, Mapk1 {Y187, T185}) -> Srf (dashed line; PMID 15180964)
- (Mapk3 {Y204, T202}, Mapk1 {Y187, T185}) -> Atf2 {T71, T69} (dashed line; PMID 24966171, 20507983)
- Srf drives transcription or translation of Egr3 (PMID 19965691, 14525795, 18059339)
- Atf2 {T71, T69} drives transcription or translation of Plau (PMID 24966171)
- Atf2 {T71, T69} drives transcription or translation of Bcl2l1 (PMID 20507983)
- Plau -> Promotes endothelial- leukocyte interactions (dashed line; PMID 24966171)
- (Rela, Nfkb1) <-> (Rela, Nfkb1) (PMID 15308628, 11280761, 10331420, 11108718)
- (Rela, Nfkb1) drives transcription or translation of Sod2 (PMID 15308628)
- (Rela, Nfkb1) drives transcription or translation of Plau (PMID 11108718)
- (Rela, Nfkb1) drives transcription or translation of CCL2 (PMID 10331420)
- Ywhae -> Hdac7 {S194, S479, S397} (PMID 18617643)
- Ppp3ca -> (Nfatc2 {deP}, Nfatc1) (PMID 10022890, 15184502, 25910937, 12427739, 19914243, 19661463)
- (Mapk9, Mapk8 {Y185, T183}) -> Jun {S63} (dashed line; PMID 22592917)
- (Mapk9, Mapk8 {Y185, T183}) drives transcription or translation of Ptgs2 (dashed line; PMID 16336951)
- Eif2a {S51} -> Atf4 (dashed line; PMID 24746698)
- Atf4 drives transcription or translation of Dnajb9 (dashed line; PMID 24746698)
- Tead4 <-> Tead4 (PMID 21169383)
- Tead4 drives transcription or translation of Rcan1 (PMID 21169383, 18840614)
- Tead4 -> EC proliferation, migration, tube formation and angiogenesis (dashed line; PMID 21169383)
- CY <-> NU
- Foxo3 <-> Foxo3 (PMID 14656735)
- Foxo4 <-> Foxo4 {S197} (PMID 14656735)
- Nfatc2 {deP} <-> Nfatc2 {deP} (PMID 10022890, 15184502, 25910937, 12427739)
- Nfatc2 {deP} -> EC Migration (dashed line; PMID 25910937)
- Nfatc1 <-> Nfatc1 (PMID 12427739, 19914243, 19661463)
- Nfatc1 drives transcription or translation of Rcan1 (PMID 19914243, 15016650, 15448146)
- Nfatc1 drives transcription or translation of Ackr3 (PMID 25157100)
- Nfatc1 drives transcription or translation of (Ptgs2, Adamts1) (PMID 26217013, 14525795)
- Nfatc1 drives transcription or translation of (Jag1, Dkk1, CCL2, CXCL8, Amot, Bmp10, Hbegf) (PMID 19914243)
- (Pxn {pY}, Vcl {S346}) -> Focal adhesion assembly and cell migration (dashed line; PMID 15247219)
- Stat3 {P} drives transcription or translation of Bcl2 (PMID 18981713)
- Bcl2 -> Endothelial cell survival (dashed line; PMID 18981713)
- Hdac5 {S259, S498} <-> Hdac5 {S259, S498} (PMID 18332134)
- Crebbp -> Ets1 {T38, S41, Ac} (PMID 28851877)
- Nr4a3 -> Endothelial cell survival (dashed line; PMID 14656735)
- AP1 complex drives transcription or translation of Nos3 (https://www.webmedcentral.com/wmcpdf/Article_WMC001111.pdf; PMID 27695625)
- Atf2 {T69, T71} drives transcription or translation of Bcl2l1 (PMID 20507983)
- Bcl2l1 -> Endothelial cell survival (dashed line; PMID 20507983)
- Ccnd1 -> Endothelial cell Proliferation and migration (dashed line; PMID 26136364)
- Gata2 drives transcription or translation of Dll4 (PMID 28946938)
- Gene expression -> Akt1 {S473} (dashed line; PMID 24746698)
- Akt1 {S473} -> Endothelial cell survival (dashed line; PMID 24746698)
- Multiple colored edges are introduced to distinguish the connecting nodes <-> PM
- Sele -> Promotes endothelial- leukocyte interactions (dashed line; PMID 11108718)
- Rnd1 -> EC Migration (dashed line; PMID 25157100)

Also drawn, without a connecting line: Vegfa; Adam9; Fgb; Itgav; Fgg; Tnfrsf25; Ephb2; Epn1; Eps15; Abcf2; Cnp; Usp10; Myh11; Ssr3; Acot9; Crip2; Fam120a; Myo1c; SET; Hgs {Y334}; Actg1; Csrp1; Ywhae; Myo6; Spire1; Stam; Ctnnb1; AKAP2; Csrp2; Fgd5; Nap1l1; Srp54b; Aldoart2; Ccn1; Zc3h15; Numb; Srpk1; Ap2a1; Decr1; Fhod1; Mov10; Ssr4; Ap2s1; Dhx36; Vps39; Napa; Stip1; Nox4; Ascc3; DNAJA1; Flii; Ncl (Nucleolin); Synj1; Cybb; Alb; Dnajb4; Fmnl3; Nexn; Taok2; Arf4; Dpm1; Gapdh; Ocrl; Tbca; Eea1 [vesicle]; Rab5a [vesicle]; Rab4a [vesicle]; Kdr [vesicle]; Armcx1; Eif3h; Farsb; P4ha2; Eloc; Prkcz; Arpc5l; Dhx29; Fn1; P4hb; Tfcp2; Anxa1; Dsc1; Fscn1; Pabpc1; Tkt; Prkd2; TUBB8; Eif3d; Fxr2; Pbxip1; Tmod1; Ctnnb1 [vesicle]; Bsg; Eif3f; Gigyf2; Pde4dip; Tmod3; Rictor; Calr; Eif4g1; Glud1; Pfn1; Tpp1; Mtor; Capzb; Eif4g2; Grsf1; Pgd; Tfam; Mlst8; Cct7; Epb41; HBD; Pgk1; Gm9844 (Tmsb10b); Ern1 {P} [endoplasmic reticulum]; Pik3r2; Shroom2; Txndc5; Plod3; TMSB4X; Copg1; Atf6 [endoplasmic reticulum]; Map2k1 {S222, S218}; Calu; Eprs (Eprs1); HMGB1; Prdx2; Tpm3; Eif2ak3 [endoplasmic reticulum]; Rab11a [vesicle]; Txnip; Cgnl1; Ubap2l; HSP90AB2P; Pdia6; Trip4; Mapkap1; Map2k2; Itgb1; Inpp4b [vesicle]; Clic1; Ewsr1; Htra1; Ppm1g; Tuba1c; Plaur; LDHA; Ppp2ca; Prdx6; Iqgap1; Kank1; Plau; Qk (Qki); Rbm39; Rcn1; Rpl10a; Rpl27; Mapk1 {Y185}; Prkra; Prrc2c; Psmd11; Psmd4; PTMA; Mapk3 {T183}; Inpp5k; Lman1; Lrrc59; Lrrfip2; Luc7l; Hyou1; Idh2; Ppp1ca; Snd1; Mical2; Stat6 {P}; Rpl7; RPLP2; Rps11; RPL39P5; RPL5; Prkaa2; Ptpn14; RPL13A; Rpl18a; Rpl26; Sars (Sars1); Atp6v0d1; Hsp90aa1; Katnal2; Sh3bgrl3; Slc25a11; Atp6v1e1; Cacna2d1; Ccdc124; Tpcn2 [vesicle]; Nfkb1; Fas; Hdac1; Mapk9; Tnfrsf22; Smarca2; Fadd; Faf1; Acacb; Bin1; Hspa1a; Mapk1 {Y187, T185}; Mapk3 {Y204, T202}; Rela; Gm12666 (Larp7-ps); Hdac9 {S254, S245}; Arnt; Tal1; Hdac4 {S467, S 246}; Herpud1; Nrarp; Nr4a1; Ccrl2; Pik3r1; Icam1; CXCL8; Rcan2; Mmp14; Zfp78; Dll4; Bmp2; Hbegf; Adamts1; Dusp5; Fut1; Mef2c; Nr4a2; Egr1; Ptgs2; Sdf2l1; Ier5; Rab37; Nr4a3; Jag1; Chac1; Map2k3; Cycs; Dkk1; Hlx; Siah2; SLC39A14; Igfbp3; CCL2; 1700017B05Rik (Prmt2ip); Traf3ip2; Fjx1; Sema6d; Amot; Tmem170; Slc25a25; Epha2; Adamts9; Bmp10; SLC2A14; Ndrg1; Adrb2; Pnp; CASC10; Apold1

Members (426): Stat3, Rock2, Prkd2, Mapk3, Mapk1, Map2k3, Map2k6, Mapk9, Mapk8, Prkcz, Pik3r2, Acacb, Ncf2, Mapk12, Rap1b, Kdr, Abcf2, Fadd, Eloa, Faf1, Fas, Bin1, Bmx, Hdac1, Tnfrsf22, Hspa1a, Smarca2, Dok1, Gab1, Vegfa, Mapk14, Nck1, Fyn, Pak2, Stat1, Stat6, Frs2, Crk, Prkci, Src, Rapgef1, Rap1a, Itgav, Itgb3, Bcar1, Plcg1, Shc1, Shc2, Ptk2, Iqgap1, Rac1, Itgb5, Itgb1, Sh2d2a, Tpcn2, Mapkapk2, Plau, Capn2, Myl2, Rock1, Rhoa, Rhoc, Map2k1, Cbl, Kcnc3, Prkcb, Prkca, Raf1, Pbk, Hras, Prkd1, Hdac5, Prkcd, Prkce, Pla2g4a, Hspb1, Inpp4b, Cav1, Cdh5, Ptpn11, Csk, Ptk2b, Hsp90aa1, Afdn, Fhl2, Plcb3, Cdc42, Wasf1, Ncf1, Pak1, Ptpn9, Ptprz1, Nucleolin, Myh9, Akt1, Foxo1, Rela, Nfkbia, Pla2g5, Rps6ka5, Pik3r1, Nos3, Limk1, Cfl1, Vav2, Flnb, Pfn1, Atf2, Grb2, Pxn, Gja1, Ptprj, Shb, Rps6kb1, Txnip, Acp1, Txn1, Ptpn6, Grb10, Prkaa1, Creb1, Camkk2, Acaca, Prkaa2, Arhgef15, Rhoj, Pdpk1, Rictor, Mlst8, Mapkap1, Mtor, Ndrg1, Gsk3b, Akt1s1, Rps6, Eif2ak3, Ern1, Atf6, Eif2a, Atf4, Dnajb9, Herpud1, Ezr, Trpc1, Kl, Pik3ca, Rab5a, Ctnnd1, Ctnnb1, Ctnna1, Map2k2, Fbxw11, Eea1, Slc8a1, Hgs, Stam, Gipc1, Myo6, Ptpn1, Rab11a, Arrb2, Vcl, Cltc, Mapkapk5, Nrp2, Map3k5, Map2k7, Map2k4, Jun, Arf6, Anxa1, Nfatc2, Nfatc1, Ptgs2, Rnd1, Egr1, Srf, Nr4a2, Nr4a3, Ppp3ca, Jag1, Dkk1, Ccl2, Amot, Bmp10, Tead4, Nfkb1, Icam1, Sele, Foxo4, Foxo3, Rab4a, Eps15, Epn1, Ocln, Itch, Hdac7, Ywhae, Hdac9, Hdac4, Mef2c, Ccnd1, Rcan2, Mmp10, Mmp14, Mknk1, Eif4e, Elk1, Plaur, Mmp2, F3, Nr4a1, Bcl2l1, Sod2, Adamts1, Ackr3, Egr3, Hbegf, Rcan1, Bcl2, Erg, Notch4, Ets1, Prkg1, Fga, Mmrn2, Tnxb, Igfbp7, Gpc1, Ccn2, Pgf, Fgb, Fgg, Flt1, Rack1, Birc5, Mdm2, Adam9, Adam10, S1pr1, Scube2, Eng, Fgd5, Arnt, Tal1, Gata2, Ldb2, Dll4, Gpx1, Cycs, Chac1, Prmt2ip, Rab37, Adrb2, Traf3ip2, Dusp5, Epha2, Fjx1, Tmem170, Sdf2l1, Ier5, Slc39a14, Zfp78, Hlx, Nrarp, Slc25a25, Ccrl2, Pnp, Apold1, Fut1, Siah2, Trpc3, Slc7a1, Brd4, Larp7-ps, Crebbp, Bmp2, Sema6d, Adamts9, Igfbp3, Cybb, Nox4, Ephb2, Sdcbp, Abl1, Tnfrsf25, Acot9, Actg1, Alb, Aldoart2, Ap2a1, Ap2s1, Arf4, Armcx1, Arpc5l, Ascc3, Atp6v0d1, Csrp2, Ccn1, Decr1, Dhx29, Dhx36, Dnaja1, Dnajb4, Dpm1, Dsc1, Eif3d, Eif3f, Eif3h, Eif4g1, Eif4g2, Grsf1, Hmgb1, Htra1, Hyou1, Idh2, Inpp5k, Kank1, Katnal2, Ldha, Lman1, P4hb, Pabpc1, Pbxip1, Pde4dip, Pdia6, Pgd, Pgk1, Plod3, Ppm1g, Ppp1ca, Ppp2ca, Prdx2, Prdx6, Prkra, Rpl7, Rplp2, Rps11, Sars1, Set, Sh3bgrl3, Shroom2, Slc25a11, Snd1, Spire1, Srp54b, Srpk1, Ssr3, Ssr4, Stip1, Atp6v1e1, Bsg, Cacna2d1, Calr, Calu, Capzb, Ccdc124, Cct7, Cdc42bpb, Cgnl1, Clic1, Cnp, Copg1, Crip2, Csrp1, Epb41, Eprs1, Ewsr1, Fam120a, Farsb, Fhod1, Flii, Fmnl3, Fn1, Fscn1, Fxr2, Gapdh, Gigyf2, Glud1, Lrrc59, Lrrfip2, Luc7l, Mical2, Mov10, Myh11, Myo1c, Nap1l1, Napa, Nexn, Numb, Ocrl, P4ha2, Prrc2c, Psmd11, Psmd4, Ptma, Ptpn14, Qki, Rbm39, Rcn1, Rpl10a, Rpl13a, Rpl18a, Rpl26, Rpl27, Rpl5, Synj1, Taok2, Tbca, Eloc, Tfam, Tfcp2, Tkt, Tmod1, Tmod3, Tmsb10b, Tmsb4x, Tpm3, Tpp1, Trip4, Tuba1c, Txndc5, Ubap2l, Usp10, Vps39, Zc3h15

Diagram labels: VEGFA SIGNALING PATHWAY IN ENDOTHELIAL CELLS; Multiple VEGFA isoforms; -111; -121a; -162; -145a; -165a; -183a; -189a; VEGFA-165a; -148; -121b; -206; -145b; -165b; -183b; -189b; Pro; Soluble and cleaved FLT1 may sequester VEGFA from VEGFR2; Regulation of receptor endocytosis and recycling; Tight junction disruption; Active; Ca2+; Gap junction disruption; Promotes endocytosis; Na+; Intake; Clathrin mediated; Involved in the activation of VEGFR2; Clathrin dependent internalization; Mostly clathrin dependent internalization; BCAR1 interactome (10', 30', 60'); Endosome; 230 kDa; PLC-PKC Module; ER stress-independent VEGF-UPR machinery mediated pathway; Cysteine oxidation of VEGFR2 and SRC; 160 kDa; FAK Module; RAC Module; Clathrin mediated Gap junction internalization; Lysosome mediated partial proteosomal degradation; mTORC1; mTORC2; At cell leading edge; Mitochondrial; Calcium release from ER; RHOA Module; PI3K-AKT-MTOR Module; Cytosolic; Endolysosomal calcium store; ERK Module; JNK Module; LEGEND; T172; Small molecules; PROTEIN; mRNA; Protein Complex; P38 MAPK Module; PKC delta/ beta dependent; PKC delta/ Zeta dependent; Increased expression; Decreased expression; Modified form; Solid edges; Leads to, through unknown or not reported intermediates; Unique solid edges between receptor and other proteins; STAT Module; Direct protein-protein interactions associated with VEGFR2 phospho-Y801; Direct protein-protein interactions associated with VEGFR2 phospho-Y951; Direct protein-protein interactions associated with VEGFR2 phospho-Y1175; Direct protein-protein interactions associated with VEGFR2 phospho-Y1214; Direct protein-protein interactions associated with FLT1 phospho -Y794, -Y1169, -Y1213 & -Y1333; NFKB Module; Generic edges between proteins; Direct protein interactions of VEGFR2 for which a specific VEGFR2 phosphosite involvement is not reported AND also represents direct protein-protein interactions between other proteins; Dissociation of direct protein-protein interactions; Direct phosphorylations by VEGFR2 AND also represents other direct kinase-substrate phosphorylation events; Direct dephosphorylation of substrates by phosphatases; Direct ubiquitination of substrates by E3 ubiquitin ligases; Direct protein cleavage of substrates by proteases; Direct inhibition of protein activity; Protein transport across multiple cell compartments; Activation of MEF2 by nuclear export of HDACs; PIP2 PtdIns(4,5)P2 PIP3 PtdIns(3,4,5)P3 DAG Diacylglycerol IP3 Inositol triphosphate ROS Reactive oxygen species ONOO- Peroxynitrite NAADP Nicotinic acid adenine dinucleotide phosphate ATP Adenosine triphosphate GTP Guanosine triphosphate ADP Adenosine diphosphate NO Nitric Oxide cGMP Cyclic GMP AA Arachidonic Acid PGI2 Prostaglandin I2; Decreased expression by nuclear export of FOXO1/3/4; Leads to, through unknown or not reported/studied intermediates; Transcriptional regulation of gene expression (multiple colours); Protein translocation;
Phosphorylated form with/without site & residue; Plasma membrane; Cytoplasm; Ubiquitinated form with/without site & residue; Methylated form with/without site & residue; PTMs; Endoplasmic reticulum; Mitochondrion; Glutathionilated form with/without site & residue; Nucleus; S-nitrosilated form; acetylated form
Literature for components:
- Rac1 {GTP}: PMID 11525641, 12654612
- Hras {GTP}: PMID 11682481
- Hspb1 {S82, S15, S78}: PMID 20463056
- Nfkbia {P}: PMID 21905169
- Cfl1 {S3}: PMID 20463056
- Rhoj {GTP}: PMID 22103495
- Pik3ca: PMID 20413783
- F3: PMID 19718476
- Egr3: PMID 19718476
- Mef2c: PMID 19718476
- Plau: PMID 19718476
References:
- Ha CH et al. (2008) VEGF stimulates HDAC7 phosphorylation and cytoplasmic accumulation modulating matrix metalloproteinase expression and angiogenesis. Arterioscler Thromb Vasc Biol. PMID 18617643
- Dayanir V et al. . PMID 11278468
- Oshikawa J et al. (2010) Extracellular SOD-derived H2O2 promotes VEGF signaling in caveolae/lipid rafts and post-ischemic angiogenesis in mice. PLoS One. PMID 20422004
- . PMID 29222111
- Eliceiri BP et al. (2002) Src-mediated coupling of focal adhesion kinase to integrin alpha(v)beta5 in vascular endothelial growth factor signaling. J Cell Biol. PMID 11927607
- Roux PP et al. (2004) Tumor-promoting phorbol esters and activated Ras inactivate the tuberous sclerosis tumor suppressor complex via p90 ribosomal S6 kinase. Proc Natl Acad Sci U S A. PMID 15342917
- Heo SH et al. (2010) Expression profiling of ETS and MMP factors in VEGF-activated endothelial cells: role of MMP-10 in VEGF-induced angiogenesis. J Cell Physiol. PMID 20432469
- Zhang L et al. (2015) Vascular endothelial growth factor increases GEnC permeability by affecting the distributions of occludin, ZO-1 and tight juction assembly. Eur Rev Med Pharmacol Sci. PMID 26221892
- Eriksson A et al. (2002) Placenta growth factor-1 antagonizes VEGF-induced angiogenesis and tumor growth by the formation of functionally inactive PlGF-1/VEGF heterodimers. Cancer Cell. PMID 12086892
- Huang Y et al. (2006) The angiogenic function of nucleolin is mediated by vascular endothelial growth factor and nonmuscle myosin. Blood. PMID 16403913
- Chai J et al. (2004) Serum response factor is a critical requirement for VEGF signaling in endothelial cells and VEGF-induced angiogenesis. FASEB J. PMID 15180964
- Gengrinovitch S et al. (1999) Glypican-1 is a VEGF165 binding proteoglycan that acts as an extracellular chaperone for VEGF165. J Biol Chem. PMID 10196157
- Abid MR et al. (2004) Vascular endothelial growth factor activates PI3K/Akt/forkhead signaling in endothelial cells. Arterioscler Thromb Vasc Biol. PMID 14656735
- Zaichuk TA et al. (2004) Nuclear factor of activated T cells balances angiogenesis activation and inhibition. J Exp Med. PMID 15184502
- Kim I et al. (2001) Vascular endothelial growth factor expression of intercellular adhesion molecule 1 (ICAM-1), vascular cell adhesion molecule 1 (VCAM-1), and E-selectin through nuclear factor-kappa B activation in endothelial cells. J Biol Chem. PMID 11108718
- Le Boeuf F et al. (2006) Phosphorylation of focal adhesion kinase (FAK) on Ser732 is induced by rho-dependent kinase and is essential for proline-rich tyrosine kinase-2-mediated phosphorylation of FAK on Tyr407 in response to vascular endothelial growth factor. Mol Biol Cell. PMID 16760434
- Takahashi T et al. (2001) A single autophosphorylation site on KDR/Flk-1 is essential for VEGF-A-dependent activation of PLC-gamma and DNA synthesis in vascular endothelial cells. EMBO J. PMID 11387210
- . PMID 28424170
- Fearnley GW et al. (2014) VEGF-A isoforms differentially regulate ATF-2-dependent VCAM-1 gene expression and endothelial-leukocyte interactions. Mol Biol Cell. PMID 24966171
- Stoletov KV et al. . PMID 11278553
- Dudley AC et al. . PMID 15918795
- Zhang Z et al. (2010) VEGF-dependent tumor angiogenesis requires inverse and reciprocal regulation of VEGFR1 and VEGFR2. Cell Death Differ. PMID 19834490
- Tawa H et al. (2010) Role of afadin in vascular endothelial growth factor- and sphingosine 1-phosphate-induced angiogenesis. Circ Res. PMID 20413783
- Jang GH et al. (2010) Differential functions of genes regulated by VEGF-NFATc1 signaling pathway in the migration of pulmonary valve endothelial cells. FEBS Lett. PMID 19914243
- . PMID 23805312
- Nakamura Y et al. (2008) Role of protein tyrosine phosphatase 1B in vascular endothelial growth factor signaling and cell-cell adhesions in endothelial cells. Circ Res. PMID 18451337
- . PMID 28007913
- Li SM et al. (2010) Rac1-dependent intracellular superoxide formation mediates vascular endothelial growth factor-induced placental angiogenesis in vitro. Endocrinology. PMID 20844008
- Le Boeuf F et al. (2004) Regulation of vascular endothelial growth factor receptor 2-mediated phosphorylation of focal adhesion kinase by heat shock protein 90 and Src kinase activities. J Biol Chem. PMID 15247219
- Murakami T et al. (2012) Protein kinase cβ phosphorylates occludin regulating tight junction trafficking in vascular endothelial growth factor-induced permeability in vivo. Diabetes. PMID 22438576
- Ratcliffe KE et al. (2002) Sck is expressed in endothelial cells and participates in vascular endothelial growth factor-induced signaling. Oncogene. PMID 12214271
- Gourlaouen M et al. (2013) Essential role for endocytosis in the growth factor-stimulated activation of ERK1/2 in endothelial cells. J Biol Chem. PMID 23341459
- Neagoe PE et al. (2005) Vascular endothelial growth factor (VEGF)-A165-induced prostacyclin synthesis requires the activation of VEGF receptor-1 and -2 heterodimer. J Biol Chem. PMID 15637071
- . PMID 29051140
- Kobayashi S et al. (2004) The c-Cbl/CD2AP complex regulates VEGF-induced endocytosis and degradation of Flt-1 (VEGFR-1). FASEB J. PMID 15001553
- Bayraktutan U et al. (2000) Molecular characterization and localization of the NAD(P)H oxidase components gp91-phox and p22-phox in endothelial cells. Arterioscler Thromb Vasc Biol. PMID 10938010
- Côté MC et al. (2010) Regulation of vascular endothelial growth factor-induced endothelial cell migration by LIM kinase 1-mediated phosphorylation of annexin 1. J Biol Chem. PMID 20061392
- Liao WX et al. (2010) Deciphering mechanisms controlling placental artery endothelial cell migration stimulated by vascular endothelial growth factor. Endocrinology. PMID 20463056
- . PMID 29065929
- Johnson EN et al. (2003) NFATc1 mediates vascular endothelial growth factor-induced proliferation of human pulmonary valve endothelial cells. J Biol Chem. PMID 12427739
- Abedi H et al. (1997) Vascular endothelial growth factor stimulates tyrosine phosphorylation and recruitment to new focal adhesions of focal adhesion kinase and paxillin in endothelial cells. J Biol Chem. PMID 9182576
- Gu Y et al. (2003) Hematopoietic cell regulation by Rac1 and Rac2 guanosine triphosphatases. Science. PMID 14564009
- Ren XR et al. (2001) Regulation of CDC42 GTPase by proline-rich tyrosine kinase 2 interacting with PSGAP, a novel pleckstrin homology and Src homology 3 domain containing rhoGAP protein. J Cell Biol. PMID 11238453
- Garrett TA et al. (2007) VEGF-induced Rac1 activation in endothelial cells is regulated by the guanine nucleotide exchange factor Vav2. Exp Cell Res. PMID 17686471
- Kroll J et al. (1997) The vascular endothelial growth factor receptor KDR activates multiple signal transduction pathways in porcine aortic endothelial cells. J Biol Chem. PMID 9405464
- . PMID 30086460
- Guertin DA et al. . PMID 17613433
- Raikwar NS et al. (2014) N-terminal cleavage and release of the ectodomain of Flt1 is mediated via ADAM10 and ADAM 17 and regulated by VEGFR2 and the Flt1 intracellular domain. PLoS One. PMID 25387128
- Cunningham SA et al. (1997) Interactions of FLT-1 and KDR with phospholipase C gamma: identification of the phosphotyrosine binding sites. Biochem Biophys Res Commun. PMID 9398617
- Abid MR et al. (2007) NADPH oxidase activity selectively modulates vascular endothelial growth factor signaling pathways. J Biol Chem. PMID 17908694
- Chrzanowska-Wodnicka M et al. (2008) Defective angiogenesis, endothelial migration, proliferation, and MAPK signaling in Rap1b-deficient mice. Blood. PMID 17993608
- Stoletov KV et al. (2004) Nck and Crk mediate distinct VEGF-induced signaling pathways that serve overlapping functions in focal adhesion turnover and integrin activation. Exp Cell Res. PMID 15051508
- Pedram A et al. (1998) Extracellular signal-regulated protein kinase/Jun kinase cross-talk underlies vascular endothelial cell growth factor-induced endothelial cell proliferation. J Biol Chem. PMID 9756915
- Wang Y et al. (2016) PTP1B inhibitor promotes endothelial cell motility by activating the DOCK180/Rac1 pathway. Sci Rep. PMID 27052191
- Shen K et al. (2012) c-Jun N-terminal kinase mediated VEGFR2 sustained phosphorylation is critical for VEGFA-induced angiogenesis in vitro and in vivo. Cell Biochem Biophys. PMID 22592917
- Hao T et al. . PMID 23732519
- . PMID 28927665
- Bodnar RJ et al. (2006) IP-10 blocks vascular endothelial growth factor-induced endothelial cell motility and tube formation via inhibition of calpain. Circ Res. PMID 16484616
- Luque A et al. (2003) ADAMTS1/METH1 inhibits endothelial cell proliferation by direct binding and sequestration of VEGF165. J Biol Chem. PMID 12716911
- Taylor JM et al. (1999) Cytoskeletal changes induced by GRAF, the GTPase regulator associated with focal adhesion kinase, are mediated by Rho. J Cell Sci. PMID 9858476
- Fearnley GW et al. (2015) VEGF-A isoform-specific regulation of calcium ion flux, transcriptional activation and endothelial cell migration. Biol Open. PMID 25910937
- Wong C et al. (2005) Protein kinase C-dependent protein kinase D activation modulates ERK signal pathway and endothelial cell proliferation by vascular endothelial growth factor. J Biol Chem. PMID 16006559
- Stoletov KV et al. . PMID 15051508
- Luo SW et al. (2009) Regulation of heterochromatin remodelling and myogenin expression during muscle differentiation by FAK interaction with MBD2. EMBO J. PMID 19661918
- Rousseau S et al. . PMID 9393975
- Usui T et al. (2002) Characterization of mac25/angiomodulin expression by high endothelial venule cells in lymphoid tissues and its identification as an inducible marker for activated endothelial cells. Int Immunol. PMID 12407018
- Ha CH et al. (2008) A novel role of vascular endothelial cadherin in modulating c-Src activation and downstream signaling of vascular endothelial growth factor. J Biol Chem. PMID 18180305
- Cébe Suarez S et al. (2006) A VEGF-A splice variant defective for heparan sulfate and neuropilin-1 binding shows attenuated signaling through VEGFR-2. Cell Mol Life Sci. PMID 16909199
- Meyer RD et al. . PMID 19050761
- Koutsioumpa M et al. (2015) Receptor protein tyrosine phosphatase beta/zeta is a functional binding partner for vascular endothelial growth factor. Mol Cancer. PMID 25644401
- Zhou Y et al. . PMID 23401740
- Koch S et al. . PMID 22762016
- . PMID 12480817
- Kroll J et al. (2009) Inhibition of Rho-dependent kinases ROCK I/II activates VEGF-driven retinal neovascularization and sprouting angiogenesis. Am J Physiol Heart Circ Physiol. PMID 19181962
- Abu-Ghazaleh R et al. (2001) Src mediates stimulation by vascular endothelial growth factor of the phosphorylation of focal adhesion kinase at tyrosine 861, and migration and anti-apoptosis in endothelial cells. Biochem J. PMID 11696015
- Yoshizuka N et al. (2012) A novel function of p38-regulated/activated kinase in endothelial cell migration and tumor angiogenesis. Mol Cell Biol. PMID 22124154
- Liu X et al. (2011) Requirement of the nuclear localization of transcription enhancer factor 3 for proliferation, migration, tube formation, and angiogenesis induced by vascular endothelial growth factor. FASEB J. PMID 21169383
- . PMID 28536097
- Stoletov KV et al. . PMID 15207703
- Parenti A et al. (1998) Nitric oxide is an upstream signal of vascular endothelial growth factor-induced extracellular signal-regulated kinase1/2 activation in postcapillary endothelium. J Biol Chem. PMID 9461619
- Murakami T et al. (2009) Occludin phosphorylation and ubiquitination regulate tight junction trafficking and vascular endothelial growth factor-induced permeability. J Biol Chem. PMID 19478092
- . PMID 29401587
- Mirzapoiazova T et al. (2006) Diverse effects of vascular endothelial growth factor on human pulmonary endothelial barrier and migration. Am J Physiol Lung Cell Mol Physiol. PMID 16679383
- . PMID 28183800
- Del Valle-Pérez B et al. (2010) Filamin B plays a key role in vascular endothelial growth factor-induced endothelial cell motility through its interaction with Rac-1 and Vav-2. J Biol Chem. PMID 20110358
- Lim ST et al. (2008) Nuclear FAK promotes cell proliferation and survival through FERM-enhanced p53 degradation. Mol Cell. PMID 18206965
- Hao Q et al. (2012) Tyrosine phosphatase PTP-MEG2 negatively regulates vascular endothelial growth factor receptor signaling and function in endothelial cells. Am J Physiol Cell Physiol. PMID 22763125
- Combs MD et al. (2009) VEGF and RANKL regulation of NFATc1 in heart valve development. Circ Res. PMID 19661463
- Salameh A et al. (2010) Growth factor stimulation induces cell survival by c-Jun. ATF2-dependent activation of Bcl-XL. J Biol Chem. PMID 20507983
- Colavitti R et al. (2002) Reactive oxygen species as downstream mediators of angiogenic signaling by vascular endothelial growth factor receptor-2/KDR. J Biol Chem. PMID 11719508
- Grazia Lampugnani M et al. (2003) Contact inhibition of VEGF-induced proliferation requires vascular endothelial cadherin, beta-catenin, and the phosphatase DEP-1/CD148. J Cell Biol. PMID 12771128
- García-Cardeña G et al. (1998) Dynamic activation of endothelial nitric oxide synthase by Hsp90. Nature. PMID 9580552